Menaquinone biosynthesis in Leucobacter massiliensis

Class: Quinol/quinone metabolism. Proteins placed by automatic annotation (unreviewed entries).

Sub-pathway: menaquinol from 1,4-dihydroxy-2-naphthoate
Step 1 of 2: 1,4-dihydroxy-2-naphthoate polyprenyltransferase (EC 2.5.1.74). Genes: menA (B4915_09310, A0A2S9QN83)
  an all-trans-polyprenyl diphosphate + 1,4-dihydroxy-2-naphthoate + H(+) = a 2-demethylmenaquinol + CO2 + diphosphate [RHEA:26478]
Step 2 of 2: demethylmenaquinone methyltransferase (EC 2.1.1.163). Genes: menG (B4915_10450, A0A2S9QNU0)
  a 2-demethylmenaquinol + S-adenosyl-L-methionine = a menaquinol + S-adenosyl-L-homocysteine + H(+) [RHEA:42640]

Not placed at a step:
Member: o-succinylbenzoate synthase (EC 4.2.1.113). Genes: menC (B4915_09290, A0A2S9QN84)
  (1R,6R)-6-hydroxy-2-succinyl-cyclohexa-2,4-diene-1-carboxylate = 2-succinylbenzoate + H2O [RHEA:10196]
Member: 2-succinyl-5-enolpyruvyl-6-hydroxy-3-cyclohexene-1-carboxylic-acid synthase (EC 2.2.1.9). Genes: menD (B4915_10440, A0A2S9QP63)
  isochorismate + 2-oxoglutarate + H(+) = 5-enolpyruvoyl-6-hydroxy-2-succinyl-cyclohex-3-ene-1-carboxylate + CO2 [RHEA:25593]
Member: 1,4-dihydroxy-2-naphthoyl-CoA synthase (EC 4.1.3.36). Genes: menB (B4915_09300, A0A2S9QN85)
  2-succinylbenzoyl-CoA + H(+) = 1,4-dihydroxy-2-naphthoyl-CoA + H2O [RHEA:26562]
